One subsystem of AGORA2 Weissella ceti NC36, a genome-scale metabolic model of Weissella ceti NC36, version 2.01: 4 reactions and 4 genes.

- D-Fructose 1-phosphate <-> Dihydroxyacetone phosphate + D-Glyceraldehyde in the cytosol. D-Fructose 1-Phosphate D-Glyceraldehyde-3-Phosphate-Lyase (EC 4.1.2.13), encoded by WCNC_RS02135. Rhea 30854; KEGG R02568; MetaNetX MNXR99460.
- D-Mannose 1-phosphate <-> D-Mannose 6-phosphate in the cytosol. Phosphomannomutase (EC 5.4.2.8), encoded by WCNC_RS04420. Rhea 11143; KEGG R01818; MetaNetX MNXR101729.
- D-Mannose 6-phosphate <-> D-Fructose 6-phosphate in the cytosol. Mannose-6-Phosphate Isomerase (EC 5.3.1.8), encoded by WCNC_RS03545. KEGG R01819; MetaNetX MNXR101382.
- D-Fructose 6-phosphate + phosphate -> Acetyl phosphate + D-Erythrose 4-phosphate + H2O in the cytosol. D-Fructose-6-phosphate D-erythrose-4-phosphate-lyase (EC 4.1.2.22), encoded by WCNC_RS03680. MetaNetX MNXR84793.

Genes: WCNC_RS03680, WCNC_RS02135, WCNC_RS03545, WCNC_RS04420

Subsystem: Fructose and mannose metabolism